Pathway: Aminobenzoate degradation - Dyella thiooxydans
KEGG pathway dtx00627
Organism: Dyella thiooxydans (Prokaryotes > Bacteria > other Gammaproteobacteria > Dyella)
Projected from a reference pathway through KEGG orthologs, so not all of it need apply to this organism.
Class: Metabolism > Xenobiotics biodegradation and metabolism

## Reactions
Benzoyl phosphate => Benzoate. Benzoyl phosphate + H2O <=> Benzoate + Orthophosphate (R01421, EC 3.6.1.7). Catalysed by acylphosphatase: ATSB10_19620.
Benzamide => Benzoate. Benzamide + H2O <=> Benzoate + Ammonia (R05590, EC 3.5.1.4). Catalysed by amidase: ATSB10_14100.
